One subsystem of EMBL GEMs Nesiotobacter exalbescens DSM 16456, a genome-scale metabolic model of Nesiotobacter exalbescens DSM 16456: 5 reactions and 7 genes.
The model file names no subsystems; reactions are grouped by the subsystem or pathway that their identifiers have in BiGG, VMH, KEGG or MetaCyc, so a group may be only a fragment of its pathway.

1. Glutamine synthetase, EC 6.3.1.2
   ATP + L-Glutamate + Ammonium -> ADP + L-Glutamine + H+ + Phosphate  (cytosol)
   Genes: WP_028480875.1 or WP_028482150.1

2. Glutaminase, EC 6.3.5.5
   L-Glutamine + H2O -> L-Glutamate + Ammonium  (cytosol)
   Genes: WP_036487849.1

3. Glutamate Decarboxylase, EC 4.1.1.15
   L-Glutamate + H+ -> 4-Aminobutanoate + CO2  (cytosol)
   Genes: WP_028479944.1

4. Glutamate dehydrogenase  NAD, EC 1.4.1.4
   L-Glutamate + H2O + NAD+ -> 2-Oxoglutarate + H+ + NADH + Ammonium  (cytosol)
   Genes: WP_028480552.1

5. Glutamate synthase (NADPH), EC 1.4.1.13
   2-Oxoglutarate + L-Glutamine + H+ + NADPH -> 2 L-Glutamate + NADP+  (cytosol)
   Genes: WP_028481186.1 and WP_028481187.1

Genes: WP_028480875.1, WP_028482150.1, WP_028479944.1, WP_028480552.1, WP_036487849.1, WP_028481186.1, WP_028481187.1

Subsystem: Glutamate metabolism